A KEGG organism pathway
Organism: Camelus dromedarius (Arabian camel) (Eukaryotes > Animals > Mammals > Artiodactyla)
Genes are placed on KEGG's reference pathway by orthology. The organism may not use every step.

## Reactions
  2-Oxo-3-hydroxy-4-phosphobutanoate <=> O-Phospho-4-hydroxy-L-threonine. O-Phospho-4-hydroxy-L-threonine + 2-Oxoglutarate <=> 2-Oxo-3-hydroxy-4-phosphobutanoate + L-Glutamate (R05085, EC 2.6.1.52). Catalysed by phosphoserine aminotransferase: PSAT1 (105087417).
  Pyridoxine phosphate => Pyridoxal phosphate. Pyridoxine phosphate + Oxygen <=> Hydrogen peroxide + Pyridoxal phosphate (R00278, EC 1.4.3.5). Catalysed by pyridoxamine 5'-phosphate oxidase: PNPO (105106956), 116147139, 116151610.
  Pyridoxal => Pyridoxal phosphate. ATP + Pyridoxal <=> ADP + Pyridoxal phosphate (R00174, EC 2.7.1.35). Catalysed by pyridoxine kinase: PDXK (105106081).
  Pyridoxal phosphate => Pyridoxal. Pyridoxal phosphate + H2O <=> Pyridoxal + Orthophosphate (R00173, EC 3.1.3.74). Catalysed by pyridoxal phosphatase: PDXP (116156496); pyridoxal phosphate phosphatase PHOSPHO2: PHOSPHO2 (105091073).
  Pyridoxal => 4-Pyridoxate. Pyridoxal + Oxygen + H2O <=> 4-Pyridoxate + Hydrogen peroxide (R01709, EC 1.2.3.1). Catalysed by aldehyde oxidase: 105099168, 105099169, 105099170.
  Pyridoxine <=> Pyridoxal. Pyridoxine + Oxygen <=> Pyridoxal + Hydrogen peroxide (R01711, EC 1.4.3.5). Catalysed by pyridoxamine 5'-phosphate oxidase: PNPO, 116147139, 116151610.
  Pyridoxine => Pyridoxine phosphate. ATP + Pyridoxine <=> ADP + Pyridoxine phosphate (R01909, EC 2.7.1.35). Catalysed by pyridoxine kinase: PDXK.
  Pyridoxine phosphate => Pyridoxine. Pyridoxine + Orthophosphate <=> Pyridoxine phosphate + H2O (R01911, EC 3.1.3.74). Catalysed by pyridoxal phosphatase: PDXP; pyridoxal phosphate phosphatase PHOSPHO2: PHOSPHO2.
  Pyridoxamine phosphate => Pyridoxal phosphate. Pyridoxamine phosphate + H2O + Oxygen <=> Pyridoxal phosphate + Ammonia + Hydrogen peroxide (R00277, EC 1.4.3.5). Catalysed by pyridoxamine 5'-phosphate oxidase: PNPO, 116147139, 116151610.
  Pyridoxamine <=> Pyridoxal. Pyridoxamine + H2O + Oxygen <=> Pyridoxal + Ammonia + Hydrogen peroxide (R01710, EC 1.4.3.5). Catalysed by pyridoxamine 5'-phosphate oxidase: PNPO, 116147139, 116151610.
  Pyridoxamine => Pyridoxamine phosphate. ATP + Pyridoxamine <=> ADP + Pyridoxamine phosphate (R02493, EC 2.7.1.35). Catalysed by pyridoxine kinase: PDXK.
  Pyridoxamine phosphate => Pyridoxamine. Pyridoxamine + Orthophosphate <=> Pyridoxamine phosphate + H2O (R02494, EC 3.1.3.74). Catalysed by pyridoxal phosphatase: PDXP; pyridoxal phosphate phosphatase PHOSPHO2: PHOSPHO2.

This pathway is Vitamin B6 metabolism - Camelus dromedarius (Arabian camel).
KEGG pathway cdk00750
Class: Metabolism > Metabolism of cofactors and vitamins
